ROS detoxification in Bacteroides faecis ERR1204043
Subsystem of AGORA2 Bacteroides faecis ERR1204043, a genome-scale metabolic model of Bacteroides faecis ERR1204043, version 2.01. It holds 3 reactions and 7 genes.

1. Superoxide Dismutase, EC 1.15.1.1
   2 proton + 2 superoxide => Hydrogen peroxide + O2  (cytosol)
   Genes: ERR1204043.contigs.RAST.CDS.1908

2. hydrogen peroxide reductase (thioredoxin), EC 1.11.1.7
   Hydrogen peroxide + Reduced thioredoxin => 2 Water + Oxidized thioredoxin  (cytosol)
   Genes: ERR1204043.contigs.RAST.CDS.1983 or ERR1204043.contigs.RAST.CDS.2556 or ERR1204043.contigs.RAST.CDS.1688 or ERR1204043.contigs.RAST.CDS.4080 or ERR1204043.contigs.RAST.CDS.438

3. Hydrogen-Peroxide:Hydrogen-Peroxide Oxidoreductase Ec:1.11.1.6
   2 Hydrogen peroxide => 2 Water + O2  (cytosol)
   Genes: ERR1204043.contigs.RAST.CDS.1477

Genes: ERR1204043.contigs.RAST.CDS.1908, ERR1204043.contigs.RAST.CDS.1983, ERR1204043.contigs.RAST.CDS.2556, ERR1204043.contigs.RAST.CDS.1688, ERR1204043.contigs.RAST.CDS.4080, ERR1204043.contigs.RAST.CDS.438, ERR1204043.contigs.RAST.CDS.1477